Pyridoxal phosphate biosynthesis in Amylibacter IMCC11727

Genome GCF_029854195.1 (Alphaproteobacteria); 5 of 8 orthologous groups present.

- PdxB, 4-phosphoerythronate dehydrogenase (COG1052; EC 1.1.1.290): QBD29_RS06285 (WP_280100457.1, 321 aa), QBD29_RS15925 (WP_280099067.1, 328 aa)
  4-phospho-D-erythronate + NAD(+) = (R)-3-hydroxy-2-oxo-4-phosphooxybutanoate + NADH + H(+)
- dxs, Deoxyxylulose-5-phosphate synthase (COG1154; EC 2.2.1.7): QBD29_RS00595 (WP_280099403.1, 642 aa)
  D-glyceraldehyde 3-phosphate + pyruvate + H(+) = 1-deoxy-D-xylulose 5-phosphate + CO2
- pdxA, 4-hydroxy-L-threonine phosphate dehydrogenase PdxA (COG1995; EC 1.1.1.262): QBD29_RS11660 (WP_280098264.1, 323 aa)
  4-(phosphooxy)-L-threonine + NAD(+) = 3-amino-2-oxopropyl phosphate + CO2 + NADH
- pdxJ, Pyridoxine 5'-phosphate synthase PdxJ (COG0854; EC 2.6.99.2): QBD29_RS03685 (WP_280099972.1, 250 aa)
  3-amino-2-oxopropyl phosphate + 1-deoxy-D-xylulose 5-phosphate = pyridoxine 5'-phosphate + phosphate + 2 H2O + H(+)
- pdxH, Pyridoxine/pyridoxamine 5'-phosphate oxidase (COG0259; EC 1.4.3.5): QBD29_RS05775 (WP_280100363.1, 207 aa)
  (1) pyridoxamine 5'-phosphate + O2 + H2O = pyridoxal 5'-phosphate + H2O2 + NH4(+). (2) pyridoxine 5'-phosphate + O2 = pyridoxal 5'-phosphate + H2O2
Not found in this genome: pdxK (COG2240), SNZ1 (COG0214), SNZ2 (COG0311)
